One subsystem of EMBL GEMs Paenibacillus terrigena DSM 21567, a genome-scale metabolic model of Paenibacillus terrigena DSM 21567: 3 reactions and 2 genes.
The model file names no subsystems; reactions are grouped by the subsystem or pathway that their identifiers have in BiGG, VMH, KEGG or MetaCyc, so a group may be only a fragment of its pathway.

1. HPA permease
   H+ [periplasm] + 3 Hydroxyphenylacetic acid [periplasm] => H+ [cytosol] + 3 Hydroxyphenylacetic acid [cytosol]
   Genes: WP_018756102.1

2. HPA monooxygenase, EC 1.14.14.9
   H+ + NADH + O2 + 3 Hydroxyphenylacetic acid => H2O + NAD+ + 3-4-Dihydroxyphenylacetate  (cytosol)

3. Phenylacetic acid transport via outer membrane porin
   Phenylacetic acid [extracellular space] <=> Phenylacetic acid [periplasm]
   Genes: WP_018754818.1

Genes: WP_018756102.1, WP_018754818.1

Subsystem: Aromatic Acid Breakdown